Organism: Ceratophyllum demersum
Source: MapMan bin assignment (PLAZA 5.0)

Genes assigned to this bin (1):
- CDE06G1730

MapMan bin: Vesicle trafficking > endocytic trafficking > Retromer-mediated protein recycling > BLOC-1 regulatory complex > component BLOS1
Identifier: 22.4.2.4.1
Parent bin: Vesicle trafficking > endocytic trafficking > Retromer-mediated protein recycling > BLOC-1 regulatory complex
